Ubiquinone biosynthesis in Protaetiibacter intestinalis 2DFWR-13

Genome GCF_003627075.1 (Actinomycetota); 3 of 9 orthologous groups present.

- UbiH, 2-polyprenyl-6-methoxyphenol hydroxylase (COG0654; EC 1.14.13.240): D7I47_RS08135 (WP_120762571.1, 393 aa)
  a 2-(all-trans-polyprenyl)phenol + NADPH + O2 + H(+) = a 3-(all-trans-polyprenyl)benzene-1,2-diol + NADP(+) + H2O
- AarF, Probable protein kinase of UbiI (COG0661): D7I47_RS06985 (WP_120762371.1, 566 aa)
- UbiG, 2-polyprenyl-6-hydroxyphenol methylase (COG2227; EC 2.1.1.222): D7I47_RS10220 (WP_227000606.1, 231 aa), D7I47_RS13920 (WP_120763615.1, 206 aa)
  a 3-(all-trans-polyprenyl)benzene-1,2-diol + S-adenosyl-L-methionine = a 2-methoxy-6-(all-trans-polyprenyl)phenol + S-adenosyl-L-homocysteine + H(+)
Not found in this genome: UbiC (COG3161), UbiA (COG0382), UbiD (COG0043), UbiX (COG0163), COQ7 (COG2941), COQ4 (COG5031)
